Urea cycle in Marininema halotolerans

Class: Nitrogen metabolism. Proteins placed by automatic annotation (unreviewed entries).

Sub-pathway: L-ornithine and urea from L-arginine
Step 1 of 1: arginase (EC 3.5.3.1). Genes: SAMN05444972_11010 (A0A1I6TH60)
  L-arginine + H2O = urea + L-ornithine [RHEA:20569]
